Organism: Colletotrichum sublineola. Proteins placed by automatic annotation (unreviewed entries).

Member: 4-hydroxybenzoate polyprenyltransferase (EC 2.5.1.39). Genes: CSUB01_02328 (A0A066X7L3)
  an all-trans-polyprenyl diphosphate + 4-hydroxybenzoate = a 4-hydroxy-3-(all-trans-polyprenyl)benzoate + diphosphate [RHEA:44504]
Other members. Genes: CSUB01_04786 (A0A066X557)

Pathway: terpenoid biosynthesis (secondary metabolite biosynthesis) in Colletotrichum sublineola.
